Organism: Candidatus Atelocyanobacterium thalassa isolate ALOHA. Proteins placed by automatic annotation (unreviewed entries).

Member: anhydro-N-acetylmuramic acid kinase (EC 2.7.1.170). Genes: anmK (UCYN_03240, D3ENL5)
  1,6-anhydro-N-acetyl-beta-muramate + ATP + H2O = N-acetyl-D-muramate 6-phosphate + ADP + H(+) [RHEA:24952]

Pathway: 1,6-anhydro-N-acetylmuramate degradation (amino-sugar metabolism) in Candidatus Atelocyanobacterium thalassa isolate ALOHA.
